Pathway: Carbon fixation in photosynthetic organisms - Capnocytophaga ochracea
KEGG pathway coc00710
Organism: Capnocytophaga ochracea (Prokaryotes > Bacteria > Bacteroidota > Capnocytophaga)
Derived from the reference map by orthology, which does not show that the pathway is active here.
Only part of this genome's gene assignments is listed here.
Class: Metabolism > Energy metabolism

Reductive pentose phosphate cycle (Calvin cycle) (module M00165, partly present):
1) CO2 + D-Ribulose 1,5-bisphosphate => 3-Phospho-D-glycerate. Reaction R00024.
2) 3-Phospho-D-glycerate => 3-Phospho-D-glyceroyl phosphate. ATP + 3-Phospho-D-glycerate <=> ADP + 3-Phospho-D-glyceroyl phosphate (R01512, EC 2.7.2.3). Catalysed by phosphoglycerate kinase: Coch_1324.
3) 3-Phospho-D-glyceroyl phosphate => D-Glyceraldehyde 3-phosphate. D-Glyceraldehyde 3-phosphate + Orthophosphate + NAD+ <=> 3-Phospho-D-glyceroyl phosphate + NADH + H+ (R01061, EC 1.2.1.12). Catalysed by glyceraldehyde 3-phosphate dehydrogenase (phosphorylating): Coch_1625.
4) D-Glyceraldehyde 3-phosphate <=> Glycerone phosphate (R01015, EC 5.3.1.1). Catalysed by triosephosphate isomerase (TIM): Coch_0100.
5) D-Glyceraldehyde 3-phosphate + Glycerone phosphate => D-Fructose 1,6-bisphosphate. D-Fructose 1,6-bisphosphate <=> Glycerone phosphate + D-Glyceraldehyde 3-phosphate (R01068, EC 4.1.2.13). Catalysed by fructose-bisphosphate aldolase, class I: Coch_1087; fructose-bisphosphate aldolase, class II: Coch_0110.
6) D-Fructose 1,6-bisphosphate => D-Fructose 6-phosphate. D-Fructose 1,6-bisphosphate + H2O <=> D-Fructose 6-phosphate + Orthophosphate (R00762, EC 3.1.3.11). Catalysed by fructose-1,6-bisphosphatase I: Coch_1040.
7) D-Fructose 6-phosphate + D-Glyceraldehyde 3-phosphate <=> D-Erythrose 4-phosphate + D-Xylulose 5-phosphate (R01067, EC 2.2.1.1). Catalysed by transketolase: Coch_2019.
8) D-Erythrose 4-phosphate + Glycerone phosphate => Sedoheptulose 1,7-bisphosphate. Sedoheptulose 1,7-bisphosphate <=> Glycerone phosphate + D-Erythrose 4-phosphate (R01829, EC 4.1.2.13). Catalysed by fructose-bisphosphate aldolase, class I: Coch_1087; fructose-bisphosphate aldolase, class II: Coch_0110.
9) From the product of step 7: D-Erythrose 4-phosphate + D-Fructose 6-phosphate => Sedoheptulose 7-phosphate + D-Glyceraldehyde 3-phosphate. Sedoheptulose 7-phosphate + D-Glyceraldehyde 3-phosphate <=> D-Erythrose 4-phosphate + D-Fructose 6-phosphate (R08575, EC 2.2.1.2). Catalysed by transaldolase: Coch_0499.
10) From the product of step 8: Sedoheptulose 1,7-bisphosphate => Sedoheptulose 7-phosphate. Reaction R01845.
11) Sedoheptulose 7-phosphate + D-Glyceraldehyde 3-phosphate <=> D-Ribose 5-phosphate + D-Xylulose 5-phosphate (R01641, EC 2.2.1.1). Catalysed by transketolase: Coch_2019.
12) D-Ribose 5-phosphate <=> D-Ribulose 5-phosphate (R01056, EC 5.3.1.6). Catalysed by ribose 5-phosphate isomerase B: Coch_0792.
13) From the product of step 11: D-Xylulose 5-phosphate => D-Ribulose 5-phosphate. D-Ribulose 5-phosphate <=> D-Xylulose 5-phosphate (R01529, EC 5.1.3.1). Catalysed by ribulose-phosphate 3-epimerase: Coch_0333.
14) D-Ribulose 5-phosphate => D-Ribulose 1,5-bisphosphate. Reaction R01523.

Further reactions:
  Oxaloacetate => (S)-Malate. (S)-Malate + NAD+ <=> Oxaloacetate + NADH + H+ (R00342, EC 1.1.1.37). Catalysed by malate dehydrogenase: Coch_1689.
  Oxaloacetate => Phosphoenolpyruvate. ATP + Oxaloacetate <=> ADP + Phosphoenolpyruvate + CO2 (R00341, EC 4.1.1.49). Catalysed by phosphoenolpyruvate carboxykinase (ATP): Coch_1952.
  (S)-Malate <=> Pyruvate + CO2. (S)-Malate + NADP+ <=> Pyruvate + CO2 + NADPH + H+ (R00216, EC 1.1.1.40). Catalysed by malate dehydrogenase (oxaloacetate-decarboxylating)(NADP+): Coch_0765.
